FMN biosynthesis in Pyrobaculum neutrophilum V24Sta

Class: Cofactor biosynthesis. Proteins placed by automatic annotation (unreviewed entries).

Sub-pathway: FMN from riboflavin (CTP route)
Step 1 of 1: CTP-dependent riboflavin kinase (EC 2.7.1.161). Genes: ribK (Tneu_1345, B1Y942)
  riboflavin + CTP = CDP + FMN + H(+) [RHEA:25021]
